Heme O biosynthesis in Flavilitoribacter nigricans DSM 23189 = NBRC 102662

Class: Porphyrin-containing compound metabolism. Proteins placed by automatic annotation (unreviewed entries).

Sub-pathway: heme O from protoheme
Step 1 of 1: heme o synthase (EC 2.5.1.141). Genes: cyoE (CRP01_18440, A0A2D0N9V3)
  heme b + (2E,6E)-farnesyl diphosphate + H2O = Fe(II)-heme o + diphosphate [RHEA:28070]
